Terpenoid backbone biosynthesis - Streptomyces olivoreticuli
KEGG pathway sov00900
Organism: Streptomyces olivoreticuli (Prokaryotes > Bacteria > Actinomycetota > Streptomyces)
Derived from the reference map by orthology, which does not show that the pathway is active here.
Class: Metabolism > Metabolism of terpenoids and polyketides

Terpenoids, also known as isoprenoids, are a large class of natural products consisting of isoprene (C5) units. There are two biosynthetic pathways, the mevalonate pathway and the non-mevalonate pathway or the MEP/DOXP pathway, for the terpenoid building blocks: isopentenyl diphosphate (IPP) and dimethylallyl diphosphate (DMAPP). The action of prenyltransferases then generates higher-order building blocks: geranyl diphosphate (GPP), farsenyl diphosphate (FPP), and geranylgeranyl diphosphate (GGPP), which are the precursors of monoterpenoids (C10), sesquiterpenoids (C15), and diterpenoids (C20), respectively. Condensation of these building blocks gives rise to the precursors of sterols (C30) and carotenoids (C40). The MEP/DOXP pathway is absent in higher animals and fungi, but in green plants the MEP/DOXP and mevalonate pathways co-exist in separate cellular compartments. The MEP/DOXP pathway, operating in the plastids, is responsible for the formation of essential oil monoterpenes and linalyl acetate, some sesquiterpenes, diterpenes, and carotenoids and phytol. The mevalonate pathway, operating in the cytosol, gives rise to triterpenes, sterols, and most sesquiterpenes.

## C5 isoprenoid biosynthesis, non-mevalonate pathway (module M00096, complete in this genome)
1) D-Glyceraldehyde 3-phosphate + Pyruvate <=> 1-Deoxy-D-xylulose 5-phosphate. Pyruvate + D-Glyceraldehyde 3-phosphate <=> 1-Deoxy-D-xylulose 5-phosphate + CO2 (R05636, EC 2.2.1.7). Catalysed by 1-deoxy-D-xylulose-5-phosphate synthase: dxs (QZH56_04755), dxs (QZH56_06795), QZH56_37120.
2) 1-Deoxy-D-xylulose 5-phosphate => 2-C-Methyl-D-erythritol 4-phosphate. 2-C-Methyl-D-erythritol 4-phosphate + NADP+ <=> 1-Deoxy-D-xylulose 5-phosphate + NADPH + H+ (R05688, EC 1.1.1.267). Catalysed by 1-deoxy-D-xylulose-5-phosphate reductoisomerase: dxr (QZH56_08265).
3) 2-C-Methyl-D-erythritol 4-phosphate => 4-(Cytidine 5'-diphospho)-2-C-methyl-D-erythritol. 2-C-Methyl-D-erythritol 4-phosphate + CTP <=> 4-(Cytidine 5'-diphospho)-2-C-methyl-D-erythritol + Diphosphate (R05633, EC 2.7.7.60). Catalysed by 2-C-methyl-D-erythritol 4-phosphate cytidylyltransferase: ispD (QZH56_13560).
4) 4-(Cytidine 5'-diphospho)-2-C-methyl-D-erythritol => 2-Phospho-4-(cytidine 5'-diphospho)-2-C-methyl-D-erythritol. 4-(Cytidine 5'-diphospho)-2-C-methyl-D-erythritol + ATP <=> 2-Phospho-4-(cytidine 5'-diphospho)-2-C-methyl-D-erythritol + ADP (R05634, EC 2.7.1.148). Catalysed by 4-diphosphocytidyl-2-C-methyl-D-erythritol kinase: QZH56_21665.
5) 2-Phospho-4-(cytidine 5'-diphospho)-2-C-methyl-D-erythritol => 2-C-Methyl-D-erythritol 2,4-cyclodiphosphate. 2-Phospho-4-(cytidine 5'-diphospho)-2-C-methyl-D-erythritol <=> 2-C-Methyl-D-erythritol 2,4-cyclodiphosphate + CMP (R05637, EC 4.6.1.12). Catalysed by 2-C-methyl-D-erythritol 2,4-cyclodiphosphate synthase: ispF (QZH56_13555).
6) 2-C-Methyl-D-erythritol 2,4-cyclodiphosphate => 1-Hydroxy-2-methyl-2-butenyl 4-diphosphate. 2-C-Methyl-D-erythritol 2,4-cyclodiphosphate + 2 Reduced ferredoxin <=> 1-Hydroxy-2-methyl-2-butenyl 4-diphosphate + H2O + 2 Oxidized ferredoxin (R08689, EC 1.17.7.1). Catalysed by (E)-4-hydroxy-3-methylbut-2-enyl-diphosphate synthase: ispG (QZH56_04760), ispG (QZH56_08255), ispG (QZH56_35945), ispG (QZH56_37125). Alternatively: 1-Hydroxy-2-methyl-2-butenyl 4-diphosphate + H2O + Oxidized flavodoxin <=> 2-C-Methyl-D-erythritol 2,4-cyclodiphosphate + Reduced flavodoxin (R10859, EC 1.17.7.3). Catalysed by (E)-4-hydroxy-3-methylbut-2-enyl-diphosphate synthase: ispG.
7) 1-Hydroxy-2-methyl-2-butenyl 4-diphosphate => Isopentenyl diphosphate. 1-Hydroxy-2-methyl-2-butenyl 4-diphosphate + 2 Reduced ferredoxin + 2 H+ <=> Isopentenyl diphosphate + 2 Oxidized ferredoxin + H2O (R05884, EC 1.17.7.4). Catalysed by 4-hydroxy-3-methylbut-2-en-1-yl diphosphate reductase: QZH56_11285.
8) Isopentenyl diphosphate <=> Dimethylallyl diphosphate (R01123, EC 5.3.3.2). Catalysed by isopentenyl-diphosphate Delta-isomerase: idi (QZH56_04845).

## C10-C20 isoprenoid biosynthesis, bacteria (module M00364, complete in this genome)
1) Dimethylallyl diphosphate + Isopentenyl diphosphate => Geranyl diphosphate. Dimethylallyl diphosphate + Isopentenyl diphosphate <=> Diphosphate + Geranyl diphosphate (R01658, EC 2.5.1.1). Catalysed by geranylgeranyl diphosphate synthase, type I: QZH56_04780, QZH56_08925, QZH56_23665, QZH56_30180, QZH56_32050, QZH56_32385, QZH56_35940, QZH56_37130, QZH56_37135.
2) Geranyl diphosphate + Isopentenyl diphosphate => trans,trans-Farnesyl diphosphate. Geranyl diphosphate + Isopentenyl diphosphate <=> Diphosphate + trans,trans-Farnesyl diphosphate (R02003, EC 2.5.1.10). Catalysed by geranylgeranyl diphosphate synthase, type I: QZH56_04780, QZH56_08925, QZH56_23665, QZH56_30180, QZH56_32050, QZH56_32385, QZH56_35940, QZH56_37130, QZH56_37135.
3) trans,trans-Farnesyl diphosphate + Isopentenyl diphosphate => Geranylgeranyl diphosphate. trans,trans-Farnesyl diphosphate + Isopentenyl diphosphate <=> Diphosphate + Geranylgeranyl diphosphate (R02061, EC 2.5.1.29). Catalysed by geranylgeranyl diphosphate synthase, type I: QZH56_04780, QZH56_08925, QZH56_23665, QZH56_30180, QZH56_32050, QZH56_32385, QZH56_35940, QZH56_37130, QZH56_37135.

## Further reactions
Acetyl-CoA <=> Acetoacetyl-CoA. 2 Acetyl-CoA <=> CoA + Acetoacetyl-CoA (R00238, EC 2.3.1.9). Catalysed by acetyl-CoA C-acetyltransferase: QZH56_00185, QZH56_05015, QZH56_09695, QZH56_21980, QZH56_32320.
(R)-Mevalonate => (R)-5-Phosphomevalonate. ATP + (R)-Mevalonate <=> ADP + (R)-5-Phosphomevalonate (R02245, EC 2.7.1.36). Catalysed by mevalonate kinase: QZH56_30295.
trans-Anhydromevalonate 5-phosphate => Isopentenyl phosphate. trans-Anhydromevalonate 5-phosphate <=> Isopentenyl phosphate + CO2 (R12895, EC 4.1.1.126). Catalysed by flavin prenyltransferase: QZH56_19620.
Geranyl diphosphate + Isopentenyl diphosphate => 2-cis,6-trans-Farnesyl diphosphate. Geranyl diphosphate + Isopentenyl diphosphate <=> 2-cis,6-trans-Farnesyl diphosphate + Diphosphate (R08528, EC 2.5.1.68). Catalysed by short-chain Z-isoprenyl diphosphate synthase: QZH56_11410.
1-Hydroxy-2-methyl-2-butenyl 4-diphosphate => Dimethylallyl diphosphate. Dimethylallyl diphosphate + 2 Oxidized ferredoxin + H2O <=> 1-Hydroxy-2-methyl-2-butenyl 4-diphosphate + 2 Reduced ferredoxin + 2 H+ (R08210, EC 1.17.7.4). Catalysed by 4-hydroxy-3-methylbut-2-en-1-yl diphosphate reductase: QZH56_11285.
trans,trans-Farnesyl diphosphate => di-trans,poly-cis-Undecaprenyl diphosphate. trans,trans-Farnesyl diphosphate + 8 Isopentenyl diphosphate <=> di-trans,poly-cis-Undecaprenyl diphosphate + 8 Diphosphate (R06447, EC 2.5.1.31). Catalysed by undecaprenyl diphosphate synthase: QZH56_24915.

## Compounds on the reference map, across all species
Pyruvate; Acetyl-CoA; D-Glyceraldehyde 3-phosphate; Isopentenyl diphosphate; Dimethylallyl diphosphate; Acetoacetyl-CoA; Geranyl diphosphate; Geranylgeranyl diphosphate; (S)-3-Hydroxy-3-methylglutaryl-CoA; (R)-Mevalonate; trans,trans-Farnesyl diphosphate; (R)-5-Phosphomevalonate; (2E,6E)-Farnesol; (R)-5-Diphosphomevalonate; all-trans-Hexaprenyl diphosphate; cis-1,4-Polyisoprene; 2-trans,6-trans-Farnesal; all-trans-Nonaprenyl diphosphate; all-trans-Octaprenyl diphosphate; all-trans-Heptaprenyl diphosphate; Protein C-terminal S-farnesyl-L-cysteine; di-trans,poly-cis-Undecaprenyl diphosphate; Protein C-terminal S-farnesyl-L-cysteine methyl ester; Phytyl diphosphate; ditrans,polycis-Polyprenyl diphosphate; Polyprenol; 2-C-Methyl-D-erythritol 4-phosphate; 4-(Cytidine 5'-diphospho)-2-C-methyl-D-erythritol; 2-Phospho-4-(cytidine 5'-diphospho)-2-C-methyl-D-erythritol; 1-Deoxy-D-xylulose 5-phosphate; 2-C-Methyl-D-erythritol 2,4-cyclodiphosphate; 1-Hydroxy-2-methyl-2-butenyl 4-diphosphate; Isoprene; 2-cis,6-trans-Farnesyl diphosphate; all-trans-Decaprenyl diphosphate; trans,octacis-Decaprenyl diphosphate; Farnesylcysteine; 2-cis,6-cis-Farnesyl diphosphate; tritrans,heptacis-Undecaprenyl diphosphate; trans,polycis-Polyprenyl diphosphate; S-Farnesyl protein; trans,trans-Farnesyl phosphate; Isopentenyl phosphate; (R)-Mevalonate 3-phosphate; (R)-Mevalonate 3,5-bisphosphate; trans-Anhydromevalonate 5-phosphate

## Modules complete in this genome
C10-C20 isoprenoid biosynthesis, bacteria (M00364)
C10-C20 isoprenoid biosynthesis, archaea (M00365)
C5 isoprenoid biosynthesis, non-mevalonate pathway (M00096)

## Related pathways
Glycolysis / Gluconeogenesis; Steroid biosynthesis; Ubiquinone and other terpenoid-quinone biosynthesis; Cysteine and methionine metabolism; Carotenoid biosynthesis; Sesquiterpenoid and triterpenoid biosynthesis
